FAD biosynthesis in Phycisphaera mikurensis NBRC 102666

Class: Cofactor biosynthesis. Proteins placed by automatic annotation (unreviewed entries).

Sub-pathway: FAD from FMN
Step 1 of 1: FAD synthase (EC 2.7.7.2); riboflavin kinase (EC 2.7.1.26). Genes: ribF (PSMK_20760, I0IG47)
  FMN + ATP + H(+) = FAD + diphosphate [RHEA:17237]
  riboflavin + ATP = FMN + ADP + H(+) [RHEA:14357]
